Organism: Solanum lycopersicum
Source: MapMan bin assignment (PLAZA 5.0)

Genes assigned to this bin (5):
- LOC101244144 (BTB/POZ domain-containing protein)
- LOC101254956 (BTB/POZ domain-containing protein At4g08455)
- LOC101268286 (BTB/POZ domain-containing protein At3g56230)
- LOC101268294 (BTB/POZ domain-containing protein At1g55760)
- Solyc05g052290.3

MapMan bin: Protein homeostasis > ubiquitin-proteasome system > ubiquitin-fold protein conjugation > Cullin-based ubiquitylation complexes > CUL3-BTB E3 ubiquitin ligase complexes > BTB/POZ substrate adaptor activities > substrate adaptor (AHT)
Identifier: 19.2.2.8.2.2.7
Parent bin: Protein homeostasis > ubiquitin-proteasome system > ubiquitin-fold protein conjugation > Cullin-based ubiquitylation complexes > CUL3-BTB E3 ubiquitin ligase complexes > BTB/POZ substrate adaptor activities
